Organism: Ostreococcus lucimarinus
Source: OlucimarinusCyc enzyme list, placed on PMN pathways by enzyme name (computationally predicted pathway/genome database)

Reaction steps:
1. NAD+ + NADPH <=> NADH + NADP+ (EC 1.6.1.2, 1.6.1.1, 1.6.1.3)
   no enzyme is linked to this step in the database
   follows step 3
2. NAD+ + ATP => H+ + NADP+ + ADP (EC 2.7.1, 2.7.1.23)
   enzyme: NAD kinase, encoded by E_GWEUK.3.406.1, E_GWEUK.14.360.1, E_GWEUK.14.189.1, EUGENE.1400010088, E_GWEUK.2.225.1
   follows step 3
3. NADP+ + H2O => NAD+ + phosphate (EC 3.1.3.108; location: periplasm (sensu Gram-negative Bacteria), cytosol)
   no enzyme is linked to this step in the database
   follows step 1
4. 4 H+ [out] + NAD+ [in] + a ubiquinol <=> 5 H+ [in] + NADH [in] + a ubiquinone (EC 7.1.1.2; location: inner membrane (sensu Gram-negative Bacteria))
   enzyme: NADH:ubiquinone oxidoreductase (H+-transporting), encoded by GWEUK.2.608.1, E_GWEUK.15.298.1, GWEUK.8.522.1, E_GWEUK.14.146.1, GWEUK.4.636.1, E_GWEUK.4.602.1, EUGENE.0300010276, EUGENE.0900010137, FGENESH1_PG.C_CHR_16000067, EUGENE.0100010570, EUGENE.1000010184, C_CHR_13000004, EUGENE.1200010059, E_GWEUK.12.42.1, EUGENE.0400010506, GWEUK.19.83.1
   enzyme: NADH:ubiquinone oxidoreductase, encoded by E_GWEUK.4.303.1
5. NADH + ATP => H+ + NADPH + ADP (EC 2.7.1, 2.7.1.86)
   no enzyme is linked to this step in the database
   follows step 6
6. NADPH + H2O => NADH + phosphate (EC 3.1.3)
   no enzyme is linked to this step in the database
   follows step 4

Genes (22): E_GWEUK.3.406.1, E_GWEUK.14.360.1, E_GWEUK.14.189.1, EUGENE.1400010088, E_GWEUK.2.225.1, GWEUK.2.608.1, E_GWEUK.15.298.1, GWEUK.8.522.1, E_GWEUK.14.146.1, GWEUK.4.636.1, E_GWEUK.4.602.1, E_GWEUK.4.303.1, EUGENE.0300010276, EUGENE.0900010137, FGENESH1_PG.C_CHR_16000067, EUGENE.0100010570, EUGENE.1000010184, C_CHR_13000004, EUGENE.1200010059, E_GWEUK.12.42.1, EUGENE.0400010506, GWEUK.19.83.1

Pathway name: NAD/NADH phosphorylation and dephosphorylation

Identifier: PWY-5083
Pathway class: NAD Metabolism
Linked pathways: NAD+ -> NAD de novo biosynthesis I (from aspartate)
Evidence in the reference record: computational

Summary (from the reference record of this pathway):
General Background The pyridine nucleotides coenzymes NAD and NADP are omnipresent in all living organisms and are involved in a vast amount of reactions with an enormous variety of corresponding enzymes (>17% of all classified enzymes). The majority of these enzymes exhibit absolute stereospecificity, and use the coenzymes as acceptors for a hydride ion (H-) or an equivalent thereof originating from the reaction substrate. In most cases there is a specific interaction between the enzyme and the coenzyme, causing a change in the coenzyme stereochemistry. Based on this fact the pyridine nucleotide coenzymes are sometimes referred to as "cosubstrates" [PMID 3157549]. The dynamics and regulative aspects of both phosphorylation and desphosphorylation of NAD and NADH are not well understood. Whereas the importance of e.g. NAD(H) and NADP(H) is obvious through their close involvement in energy metabolism and reductive biosynthesis, their interconversion and the role of some of the participating enzymes requires further research. About This Pathway NAD kinases are found in all organisms indicating a crucial role for this enzyme. The enzymes have been discussed in the context of maintaining a physiological balance of reactive oxygen species (ROS) generated in mitochondria [PMID 15247403], where significant changes in the NADP+/NAD+ ratio arte observed upon oxidative stress [PMID 11337409]. On the other side a novel NADH kinase has been identified in Arabidopsis which is not associated with mitochondria and related metabolic processes. This NADH kinase has been discussed in connection with an increased metabolic flexibility of nicotinamide metabolism by uncoupling NADP+ synthesis from the redox status of the corresponding pool. However, further research is required to precisely describe its physiological role in the cell [PMID 15347288]. The interconversion of NAD+ to NAD(H) can be performed by two enzymes that are included in this pathway, the NAD(P) transhydrogenase (E.C. 1.6.1.1) where another pyridine nucleotide redox carrier is the acceptor of the hydride ion [PMID 10548498], and the NADH-ubiquinone oxidoreductase (E.C. 1.6.5.3), (also referred to as complex I), which couples oxidation of NAD(H) to the reduction of ubiquinone (and vice versa) [PMID 12837548]. The hydrolysis of NADP and NADPH in plants is carried out by corresponding phosphatases in dependence on the plant developmental stages and metabolic requirements. The NADP phosphatase activity correlates with the dormancy state of Avena sativa caryopses being involved in the maintenance of steady ratios of NADP and NADPH during seed imbibition, in spite of likewise increased NAD kinase activities [PMID 10944152]. While all of the processes and reactions mentioned so far are universal, the last two enzymes in this pathway have been described only in certain eukaryotic organisms. NADH kinase has been described only in green plants and several yeast species [PMID 15347288, 642063, 642066], and NADPH phosphatase was described only in Zea mays [PMID 16658848].
